676721238 targets
Sisymbrium irio, PlantRegMap

Method: promoter motif matches that lie in conserved elements or pass the FunTFBS conservation filter

Targets with a functional binding site (FunTFBS) (13):
676709120, 676718134, 676730098, 676731874, 676731876, 676751764, 676754232, 676755638, 676762084, 676783124, 676783796, 676794644, 676794974

Targets with a motif in a conserved element (36):
676709320, 676710866, 676712530, 676715042, 676722204, 676722208, 676725086, 676730940, 676732458, 676733306, 676735220, 676735456, 676737212, 676738416, 676740682, 676741918, 676743080, 676743102, 676743108, 676746096, 676751322, 676751406, 676757288, 676759316, 676759332,
676765692, 676772102, 676773620, 676773652, 676775378, 676777698, 676778250, 676779740, 676783074, 676792586, 676792588
